Organism: Flavihumibacter solisilvae. Proteins placed by automatic annotation (unreviewed entries).

Other members. Genes: OI18_11175 (A0A0C1L513)

Pathway: dimethylallyl diphosphate biosynthesis (isoprenoid biosynthesis) in Flavihumibacter solisilvae.
